IMP biosynthesis via salvage pathway in Tatumella morbirosei

Class: Purine metabolism. Proteins placed by automatic annotation (unreviewed entries).

Sub-pathway: IMP from hypoxanthine
Step 1 of 1: hypoxanthine phosphoribosyltransferase (EC 2.4.2.8). Genes: HA49_18955 (A0A095T1A2)
  IMP + diphosphate = hypoxanthine + 5-phospho-alpha-D-ribose 1-diphosphate [RHEA:17973]
  GMP + diphosphate = guanine + 5-phospho-alpha-D-ribose 1-diphosphate [RHEA:25424]

Sub-pathway: IMP from inosine
Step 1 of 1: inosine kinase (EC 2.7.1.73). Genes: gsk (HA49_08215, A0A095TE85)
  guanosine + ATP = GMP + ADP + H(+) [RHEA:27710]
  inosine + ATP = IMP + ADP + H(+) [RHEA:21140]
